EMBL GEMs Actinomadura chibensis NBRC 106107: Citric Acid Cycle
Organism: Actinomadura chibensis NBRC 106107
11 reactions and 19 genes.
The model file names no subsystems; reactions are grouped by the subsystem or pathway that their identifiers have in BiGG, VMH, KEGG or MetaCyc, so a group may be only a fragment of its pathway.

1. Oxoglutarate dehydrogenase (dihydrolipoamide S-succinyltransferase) (AKGDb), EC 2.3.1.61
   CoA + S Succinyldihydrolipoamide => Succinyl-CoA + Dihydrolipoamide  (cytosol)
   Genes: WP_067884855.1 or WP_067902761.1 or WP_067902786.1

2. Succinyl-CoA synthetase (ADP-forming) (SUCOAS), EC 6.2.1.5
   ATP + CoA + Succinate <=> ADP + Phosphate + Succinyl-CoA  (cytosol)
   Genes: WP_067888855.1 and WP_067888858.1

3. Fumarase (FUM), EC 4.2.1.2
   Fumarate + H2O <=> L-Malate  (cytosol)
   Genes: WP_067896374.1 or WP_067896379.1

4. Malate dehydrogenase (MDH), EC 1.1.1.37
   L-Malate + NAD+ <=> H+ + NADH + Oxaloacetate  (cytosol)
   Genes: WP_067888072.1 or WP_067888832.1 or WP_067896229.1

5. Citrate synthase (CS), EC 2.3.3.3
   Acetyl-CoA + H2O + Oxaloacetate => Citrate + CoA + H+  (cytosol)
   Genes: WP_067891822.1 or WP_067893531.1 or WP_067895266.1

6. Aconitase (ACONT), EC 4.2.1.3
   Citrate <=> Isocitrate  (cytosol)
   Genes: WP_067893368.1

7. Aconitase (half-reaction B, Isocitrate hydro-lyase) (ACONTb), EC 4.2.1.3
   Cis-Aconitate + H2O <=> Isocitrate  (cytosol)
   Genes: WP_067894608.1

8. Isocitrate dehydrogenase (NADP) (ICDHyr), EC 1.1.1.42
   Isocitrate + NADP+ <=> 2-Oxoglutarate + CO2 + NADPH  (cytosol)
   Genes: WP_067888836.1

9. 2 oxoglutarate decarboxylase (OXGDC), EC 4.1.1.71
   2-Oxoglutarate + H+ => CO2 + Succinic semialdehyde  (cytosol)
   Genes: WP_067886233.1 or WP_067905495.1

10. Aconitase (half-reaction A, Citrate hydro-lyase) (ACONTa), EC 4.2.1.3
   Citrate <=> Cis-Aconitate + H2O  (cytosol)
   Genes: WP_067894608.1

11. Succinate dehydrogenase (SUCD1), EC 1.3.5.1
   FADH2 + Fumarate => FAD + Succinate  (cytosol)
   Genes: WP_067896759.1